L-methionine biosynthesis via salvage pathway in Exophiala dermatitidis NIH/UT8656

Class: Amino-acid biosynthesis. Proteins placed by automatic annotation (unreviewed entries).

Sub-pathway: S-methyl-5-thio-alpha-D-ribose 1-phosphate from S-methyl-5'-thioadenosine (phosphorylase route)
Step 1 of 1: S-methyl-5'-thioadenosine phosphorylase (EC 2.4.2.28). Genes: HMPREF1120_08051 (H6CAB5)
  S-methyl-5'-thioadenosine + phosphate = 5-(methylsulfanyl)-alpha-D-ribose 1-phosphate + adenine [RHEA:11852]

Sub-pathway: L-methionine from S-methyl-5-thio-alpha-D-ribose 1-phosphate
Step 1 of 6: S-methyl-5-thioribose-1-phosphate isomerase (EC 5.3.1.23). Genes: MRI1 (HMPREF1120_00214, H6BM55)
  5-(methylsulfanyl)-alpha-D-ribose 1-phosphate = 5-(methylsulfanyl)-D-ribulose 1-phosphate [RHEA:19989]
Step 2 of 6: methylthioribulose 1-phosphate dehydratase (EC 4.2.1.109). Genes: MDE1 (HMPREF1120_02943, H6BRP9)
  5-(methylsulfanyl)-D-ribulose 1-phosphate = 5-methylsulfanyl-2,3-dioxopentyl phosphate + H2O [RHEA:15549]
Step 5 of 6: acireductone dioxygenase (Fe(2+)-requiring) (EC 1.13.11.54); acireductone dioxygenase (Ni(2+)-requiring) (EC 1.13.11.53). Genes: ADI1 (HMPREF1120_02682, H6BQ68)
  1,2-dihydroxy-5-(methylsulfanyl)pent-1-en-3-one + O2 = 4-methylsulfanyl-2-oxobutanoate + formate + 2 H(+) [RHEA:24504]
  1,2-dihydroxy-5-(methylsulfanyl)pent-1-en-3-one + O2 = 3-(methylsulfanyl)propanoate + CO + formate + 2 H(+) [RHEA:14161]
